Protoporphyrin-IX biosynthesis in Salmonella enterica subsp. arizonae

Class: Porphyrin-containing compound metabolism. Proteins placed by automatic annotation (unreviewed entries).

Sub-pathway: 5-aminolevulinate from L-glutamyl-tRNA(Glu)
Step 1 of 2: glutamyl-tRNA reductase (EC 1.2.1.70). Genes: hemA (NCTC7307_02630, A0A2X4WJL8)
  (S)-4-amino-5-oxopentanoate + tRNA(Glu) + NADP(+) = L-glutamyl-tRNA(Glu) + NADPH + H(+) [RHEA:12344]
Step 2 of 2: glutamate-1-semialdehyde 2,1-aminomutase (EC 5.4.3.8). Genes: hemL (NCTC7307_04556, A0A2X4TIS5)
  (S)-4-amino-5-oxopentanoate = 5-aminolevulinate [RHEA:14265]

Sub-pathway: coproporphyrinogen-III from 5-aminolevulinate
Step 1 of 4: porphobilinogen synthase (EC 4.2.1.24). Genes: hemB_3 (NCTC7307_04227, A0A2X4THK0), hemB_2 (NCTC7307_04226, A0A2X4WJ89), hemB_1 (NCTC7307_04225, A0A2X4WSC3)
  2 5-aminolevulinate = porphobilinogen + 2 H2O + H(+) [RHEA:24064]
Step 2 of 4: hydroxymethylbilane synthase (EC 2.5.1.61). Genes: hemC (NCTC7307_05597, A0A2X4WVS4)
  4 porphobilinogen + H2O = hydroxymethylbilane + 4 NH4(+) [RHEA:13185]
Step 3 of 4: uroporphyrinogen-III synthase (EC 4.2.1.75). Genes: hemD (NCTC7307_05598, A0A2X4WMN1)
  hydroxymethylbilane = uroporphyrinogen III + H2O [RHEA:18965]
Step 4 of 4: uroporphyrinogen decarboxylase (EC 4.1.1.37). Genes: hemE_2 (NCTC7307_05333, A0A2X4WV52)
  uroporphyrinogen III + 4 H(+) = coproporphyrinogen III + 4 CO2 [RHEA:19865]

Sub-pathway: protoporphyrinogen-IX from coproporphyrinogen-III (AdoMet route)
Step 1 of 1: coproporphyrinogen dehydrogenase (EC 1.3.98.3). Genes: hemN (NCTC7307_05518, A0A2X4TMG3)
  coproporphyrinogen III + 2 S-adenosyl-L-methionine = protoporphyrinogen IX + 2 5'-deoxyadenosine + 2 L-methionine + 2 CO2 [RHEA:15425]

Sub-pathway: protoporphyrinogen-IX from coproporphyrinogen-III (O2 route)
Step 1 of 1: coproporphyrinogen oxidase (EC 1.3.3.3). Genes: hemF (NCTC7307_01639, A0A2X4TL68)
  coproporphyrinogen III + O2 + 2 H(+) = protoporphyrinogen IX + 2 CO2 + 2 H2O [RHEA:18257]

Sub-pathway: protoporphyrin-IX from protoporphyrinogen-IX
Step 1 of 1: protoporphyrinogen IX dehydrogenase (quinone) (EC 1.3.5.3). Genes: hemG (NCTC7307_05536, A0A2X4TMH2)
  protoporphyrinogen IX + 3 a menaquinone = protoporphyrin IX + 3 a menaquinol [RHEA:27409]
  protoporphyrinogen IX + 3 a quinone = protoporphyrin IX + 3 a quinol [RHEA:65032]
  protoporphyrinogen IX + 3 a ubiquinone = protoporphyrin IX + 3 a ubiquinol [RHEA:63936]
